# Phytohormone action > gibberellin > perception and signal transduction > substrate adaptor of SCF ubiquitin ligase (SLY)

Organism: Lupinus albus
Source: MapMan bin assignment (PLAZA 5.0)

Genes assigned to this bin (4):
Lalb_Chr11g0062751 Lalb_Chr04g0247341 Lalb_Chr04g0247541 Lalb_Chr02g0142801

Identifier: 11.6.2.3
Parent bin: Phytohormone action > gibberellin > perception and signal transduction
